Methylglyoxal degradation in Nostoc commune NIES-4072

Class: Secondary metabolite metabolism. Proteins placed by automatic annotation (unreviewed entries).

Sub-pathway: (R)-lactate from methylglyoxal
Step 1 of 2: lactoylglutathione lyase (EC 4.4.1.5). Genes: NIES4072_54940 (A0A2R5FU27)
  (R)-S-lactoylglutathione = methylglyoxal + glutathione [RHEA:19069]
Step 2 of 2: hydroxyacylglutathione hydrolase (EC 3.1.2.6). Genes: gloB (NIES4072_52550, A0A2R5FVT2)
  an S-(2-hydroxyacyl)glutathione + H2O = a 2-hydroxy carboxylate + glutathione + H(+) [RHEA:21864]
